MapMan bin: Protein translocation > endoplasmic reticulum > co-translational insertion system > Sec61 subcomplex > subunit beta
Species: Petunia axillaris
Database: MapMan bin assignment (PLAZA 5.0)
Identifier: 23.3.1.3.2
Parent bin: Protein translocation > endoplasmic reticulum > co-translational insertion system > Sec61 subcomplex

Genes assigned to this bin (3):
- Peaxi162Scf00350g00217
- Peaxi162Scf00377g00022
- Peaxi162Scf01052g00013
